DTTP biosynthesis in Gryllotalpicola protaetiae

Class: Pyrimidine metabolism. Proteins placed by automatic annotation (unreviewed entries).

Member: thymidylate synthase (EC 2.1.1.45). Genes: thyA (D7I44_16955, A0A387BMS0)
  dUMP + (6R)-5,10-methylene-5,6,7,8-tetrahydrofolate = 7,8-dihydrofolate + dTMP [RHEA:12104]
